Organism: Rhodohalobacter mucosus. Proteins placed by automatic annotation (unreviewed entries).

Other members. Genes: DDZ15_06840 (A0A316TQT7), DDZ15_12180 (A0A316U029)

Pathway: purine nucleoside salvage (purine metabolism) in Rhodohalobacter mucosus.
